Sec pathway in Permianibacter aggregans HW001

Genome GCF_009756665.1 (Gammaproteobacteria); 6 of 9 orthologous groups present.

- SecA, Preprotein translocase subunit SecA (COG0653): E2H98_RS04845 (WP_133593115.1, 906 aa)
- SecB, Preprotein translocase subunit SecB (COG1952): E2H98_RS10835 (WP_133589329.1, 165 aa)
- SecE, Preprotein translocase subunit SecE (COG0690): E2H98_RS05785 (WP_133593832.1, 122 aa)
- SecY, Preprotein translocase subunit SecY (COG0201): E2H98_RS14795 (WP_133590135.1, 450 aa)
- Srp, Signal recognition particle GTPase Srp/Ffh (COG0541): E2H98_RS16950 (WP_133593750.1, 456 aa)
- YidC, Membrane protein insertase Oxa1/YidC/SpoIIIJ (COG0706): E2H98_RS09480 (WP_133593617.1, 569 aa)
Not found in this genome: SecG (COG1314), FtsY (COG0552), Oxa1 (COG1422)
